DNA replication
Danio rerio pathway, WikiPathways WP466
This pathway was inferred from Homo sapiens pathway WP466.gpml (WP466_r141138) with a 95.0% conversion rate.
Classified as: DNA replication pathway

Studies in the past decade have suggested that the basic mechanism of DNA replication initiation is conserved in all kingdoms of life. Initiation in unicellular eukaryotes, in particular Saccharomyces cerevisiae (budding yeast), is well understood, and has served as a model for studies of DNA replication initiation in multicellular eukaryotes, including humans. In general terms, the first step of initiation is the binding of the replication initiator to the origin of replication. The replicative helicase is then assembled onto the origin, usually by a helicase assembly factor. Either shortly before or shortly after helicase assembly, some local unwinding of the origin of replication occurs in a region rich in adenine and thymine bases (often termed a DNA unwinding element, DUE). The unwound region provides the substrate for primer synthesis and initiation of DNA replication. The best-defined eukaryotic origins are those of S. cerevisiae, which have well-conserved sequence elements for initiator binding, DNA unwinding and binding of accessory proteins. In multicellular eukaryotes, unlike S. cerevisiae, these loci appear not to be defined by the presence of a DNA sequence motif. Indeed, choice of replication origins in a multicellular eukaryote may vary with developmental stage and tissue type. In cell-free models of metazoan DNA replication, such as the one provided by Xenopus egg extracts, there are only limited DNA sequence specificity requirements for replication initiation.


Source description: http://www.reactome.org/content/detail/69306. Proteins on this pathway have targeted assays available via the CPTAC Assay Portal

How the pathway is wired:
- Cdc6; Orc complex -> Cdc6; Orc complex; Cdt1 (promoted by (gmnn, cdt1), Geminin (ubc, uba52))
- Cdc6; Orc complex; Cdt1 -> Mcm5; Mcm6; Mcm3; Cdt1; Orc complex; Mcm2; Mcm10; Mcm7; Cdc6; Mcm4 (promoted by (mcm5, mcm6, mcm2, mcm7, mcm4, mcm3))
- Mcm5; Mcm6; Mcm3; Cdt1; Orc complex; Mcm2; Mcm10; Mcm7; Cdc6; Mcm4 -> Mcm4; Mcm3; Mcm2; Orc complex; Mcm10; Cdt1; Mcm5; Cdc6; Mcm7; Mcm6 (promoted by mcm10)
- orc3 -> Orc3; Orc2 (promoted by orc2)
- Orc3; Orc2 -> Orc3; Orc5; Orc2 (promoted by orc5)
- Pre-replicative complex -> Phosphorylation of Mcm 2-7 complex + Cdt1 (promoted by (cdc7, dbf4, cdk2))
- Phosphorylation of Mcm 2-7 complex -> DNA polymerase alpha: primase: origin complex (promoted by Primase (prim1, prim2), cdc45, (pole2, pole), DNA Polymerase A (pola2, pola1), (rpa1, RPA4, rpa2, rpa3))
- DNA polymerase alpha: primase: origin complex + (UTP, CTP, ATP, GTP) -> RNA Primer
- RNA Primer + (dGTP, dATP, dCTP, dUTP) -> RNA primer-DNA primer
- Phosphorylated Cdc6 -> Ubiquitinated Cdc6 (promoted by Ubiquitin)
- Ubiquitinated Cdc6 -> Degraded by proteasome in cytosol
- Pre-replicative complex + ATP -> Mcm 4,6,7 trimer forms and associates with the replication fork + ADP + Phosphorylated Cdc6 + Phosphorylated Orc1
- Phosphorylated Orc1 -> Ubiquitinated Orc1 (promoted by Ubiquitin)
- Ubiquitinated Orc1 -> Degraded by proteasome in cytosol
- RNA primer-DNA primer -> RFC Heteropentamer: RNA primer-DNA primer + p58; p49; p70; p180 (promoted by (rfc1, rfc4, rfc5, rfc3, rfc2))
- RFC Heteropentamer: RNA primer-DNA primer + ATP -> RFC Heteropentamer: RNA primer-DNA primer PCNA homotrimer (promoted by pcna)
- RFC Heteropentamer: RNA primer-DNA primer PCNA homotrimer -> RNA primer-DNA primer: origin duplex:PCNA + RFC36; RFC38; RFC140; RFC40; RFC37

Members (41): orc5, rfc1, pold2, rfc4, rpa1, pcna, orc6, mcm5, cdc45, cdc7, gmnn, ubc, pold4, mcm6, cdt1, rfc5, dbf4, rpa2, pold1, mcm2, cdk2, rpa3, prim1, prim2, orc2, rfc3, mcm10, pold3, pola2, orc4, mcm7, mcm4, pole2, uba52, cdc6, orc3, pole, orc1, rfc2, mcm3, pola1

Compounds: ADP, UTP, dGTP, CTP, ATP, dATP, GTP, dCTP, dUTP

Diagram labels: 1. Assembly of the pre-replicative complex; Origin; Cdt1; 2. Activation of the pre-replicative complex; 3. DNA replication initiation; 4. Switching of origins to post-replicative state; 5. Leading/lagging strand synthesis
References:
- Bell SP et al. (2002) DNA replication in eukaryotic cells. Annu Rev Biochem. PMID 12045100
- Cimbora DM et al. (2001) The control of mammalian DNA replication: a brief history of space and timing. Cell. PMID 11257218